EMBL GEMs Clostridium acetireducens DSM 10703: Transport, Outer Membrane
Organism: Clostridium acetireducens DSM 10703
5 reactions and 1 gene.
The model file names no subsystems; reactions are grouped by the subsystem or pathway that their identifiers have in BiGG, VMH, KEGG or MetaCyc, so a group may be only a fragment of its pathway.

- 3-Methylbutanoic acid [extracellular space] <-> 3-Methylbutanoic acid [periplasm]. 3-methylbutanoic acid transport via diffusion (extracellular to periplasm), encoded by WP_070109752.1.
- Guanine [extracellular space] <-> Guanine [periplasm]. Guanine transport via diffusion (extracellular to periplasm), encoded by WP_070109752.1.
- 4-Hydroxyphenylacetate [extracellular space] <-> 4-Hydroxyphenylacetate [periplasm]. 4-hydroxyphenylacetate transport via diffusion (extracellular to periplasm), no gene assigned.
- Nitrogen [extracellular space] <-> Nitrogen [periplasm]. Nitrogen exchange, diffusion (extra-organism to periplasm), encoded by WP_070109752.1.
- Toluene [extracellular space] <-> Toluene [periplasm]. Toluene  outer membrane porin transport, encoded by WP_070109752.1.